Organism: Oryza sativa ssp. indica
Source: MapMan bin assignment (PLAZA 5.0)

Genes assigned to this bin (1):
- OsR498G0306697700.01

MapMan bin: External stimuli response > symbiont > symbiosis signalling pathway > symbiosis factor (VAPYRIN)
Identifier: 26.10.1.10
Parent bin: External stimuli response > symbiont > symbiosis signalling pathway
